Cul5
Organism: Rattus norvegicus (translated from human by orthology)
Identifier: A0A0H2UHG3

Regulation collected from pathway and interaction resources:
1. Prkaca activates Cul5 [HPRD, PhosphoPoint, PhosphoSite, SIGNOR, iPTMnet, phosphoELM; PMID 10898738, 12917106, 19917606, 21635549]
2. A0A8I6A963 activates Cul5 [SIGNOR; PMID 24210661]
3. Sag (S-arrestin) activates Cul5 [SIGNOR; PMID 25216516]
4. Tgfbr1 acts on Cul5 [HPRD, PhosphoPoint; PMID 15761153]
5. Signalling regulators without a cited paper, each activates Cul5: A0A023IKC9, A0A8I5ZNE7, A0A8I5ZZN6, A0A8I6A8J5, A0A8I6ADL0, A6IDU4, A6JUD4, A6JWF9, A6K5A1, A6KDZ6, A6KLT8, Adrm1, Ide, Pomp, Psma1, Psma2, Psma3, Psma4, Psma5, Psma7, Psmb1, Psmb2, Psmb3, Psmb4, Psmb5, Psmb6, Psmb6l1, Psmb7, Psmb8, Psmc1, Psmc3, Psmc4, Psmc5, Psmd10, Psmd11, Psmd12, Psmd13, Psmd2, Psmd4, Psmd6, Psmd7, Psmd8, Psme1, Psme2, Psme3, Psme4, Psmf1, Rad23b, Slc10a2, Ube3a, Ube3c, Ubqln1, Ubxn1, Uchl5 [Wang]
6. Signalling regulators without a cited paper, each acts on Cul5: Prkx [HPRD, PhosphoSite, phosphoELM]
7. Binding partners, no direction known: A0A8I5ZWU0 [HINT, InnateDB; PMID 15601820, 33961781]; A0A8I6AAL1 [HINT, HPRD, HuRI, IntAct; PMID 10230407, 19250909, 23333304, 24076655, 24438103, 25505247, 25912140, 27591266, 29958295, 32145688, 32513959, 33961781, 34518685, 35982156, 36253371, 21516116, 25416956, 32296183]; A0A8I6GJ22 [HINT, InnateDB, Lit-BM-17, Wang; PMID 11384984, 20463065, 23098073, 23806657, 24390320, 24390335, 24402281, 24438103, 21145461, 14564014, 15574593, 16530799, 17351129, 21119685, 22479405, 24076655, 25499913]; A6HL40 [HINT, InnateDB; PMID 15601820, 24438103]; Asb1 [HINT, IntAct, SPIKE; PMID 16325183, 33961781]; Asb2 [DOMINO, HINT, SPIKE; PMID 16325183, 33961781]; Asb3 [InnateDB, SPIKE; PMID 21145461, 17353931]; Asb6 [BioGRID, HINT, InnateDB, IntAct, SPIKE; PMID 37087475, 16325183, 21145461, 33961781]; Asb7 [HINT, IntAct, SPIKE; PMID 16325183, 33961781]; Asb9 [HINT, Lit-BM-17; PMID 23806657, 33961781, 17148442, 20302626, 23837592, 24337577, 26186194]; Cops6 [HINT, HPRD, InnateDB; PMID 11337588, 19615732, 33961781, 21145461]; Cops7a [HINT, HPRD; PMID 11337588, 33961781]; Dcun1d1 [HINT, InnateDB; PMID 18826954, 19617556, 23201271, 30587576, 21145461]; ENSRNOG00000066836 [HINT, InnateDB, Lit-BM-17, Wang; PMID 11384984, 20463065, 23098073, 23806657, 24390320, 24390335, 24402281, 24438103, 21145461, 14564014, 15574593, 16530799, 17351129, 21119685, 22479405, 24076655, 25499913]; Eloa [BioGRID, HINT, Lit-BM-17; PMID 28292928, 30794906, 25878247]; Elob [HINT, InnateDB, Lit-BM-17, Wang; PMID 11384984, 20463065, 23098073, 23806657, 24390320, 24390335, 24402281, 24438103, 21145461, 14564014, 15574593, 16530799, 17351129, 21119685, 22479405, 24076655, 25499913]; Eloc [HINT, InnateDB, Lit-BM-17, Wang; PMID 11384984, 20463065, 23098073, 23806657, 24390320, 24390335, 24402281, 24438103, 32513959, 33961781, 35551201, 37640699, 21145461, 14564014, 15574593, 16530799, 17351129, 21199876, 22479405, 24076655]; Eloc-ps4 [HINT, InnateDB, Lit-BM-17, Wang; PMID 11384984, 20463065, 23098073, 23806657, 24390320, 24390335, 24402281, 24438103, 32513959, 33961781, 35551201, 37640699, 21145461, 14564014, 15574593, 16530799, 17351129, 21199876, 22479405, 24076655]; Lrrc41 [HINT, InnateDB; PMID 15601820, 33961781]; Nedd8 [HINT, InnateDB, Lit-BM-17; PMID 10597293, 18805092, 33961781, 34518685, 21145461, 18274552]; Rbx1 [HINT, HPRD, IntAct, Lit-BM-17, SPIKE, Wang; PMID 10230407, 14564014, 18805092, 19250909, 25912140, 35551201, 11861641, 15574593, 22405651]; Smad2 [HPRD, SPIKE; PMID 15231748]; Socs2 [BioGRID, HINT, IntAct, Lit-BM-17; PMID 23897481, 23098073, 29997244, 30833792, 33961781, 28514442, 32814053, 21145461, 21980433]; Spsb2 [HINT, InnateDB; PMID 15601820, 33961781]; Ube2f [BioGRID, HINT; PMID 22190037, 23300442]; Wsb1 [HINT, InnateDB; PMID 15601820, 33961781]